Peptidyl-diphthamide biosynthesis in Huiozyma naganishii CBS 8797

Class: Protein modification. Proteins placed by automatic annotation (unreviewed entries).

Member: 2-(3-amino-3-carboxypropyl)histidine synthase (EC 2.5.1.108). Genes: KNAG0H02110 (KNAG_0H02110, J7R9S8)
  L-histidyl-[translation elongation factor 2] + S-adenosyl-L-methionine = 2-[(3S)-amino-3-carboxypropyl]-L-histidyl-[translation elongation factor 2] + S-methyl-5'-thioadenosine + H(+) [RHEA:36783]
Member: diphthine methyl ester synthase (EC 2.1.1.314). Genes: KNAG0I01400 (KNAG_0I01400, J7S956)
  2-[(3S)-amino-3-carboxypropyl]-L-histidyl-[translation elongation factor 2] + 4 S-adenosyl-L-methionine = diphthine methyl ester-[translation elongation factor 2] + 4 S-adenosyl-L-homocysteine + 3 H(+) [RHEA:42652]
Member. Genes: KNAG0B02340 (KNAG_0B02340, J7S4M9)
  [3Fe-4S](1+)-[protein] + Fe(2+)-[Dph3] = [3Fe-4S](0)-[protein] + Fe(3+)-[Dph3] [RHEA:71235]
  2 [3Fe-4S](0)-[protein] + 2 Fe(2+)-[Dph3] + NADH = 2 [4Fe-4S](1+)-[protein] + 2 [Dph3] + NAD(+) + H(+) [RHEA:71239]
Other members. Genes: KNAG0D01360 (KNAG_0D01360, J7RK56), KNAG0E03800 (KNAG_0E03800, J7S6W9)
